EMBL GEMs Rhodovulum sulfidophilum DSM 1374: Tyrosine metabolism
Organism: Rhodovulum sulfidophilum DSM 1374
3 reactions and 1 gene.
The model file names no subsystems; reactions are grouped by the subsystem or pathway that their identifiers have in BiGG, VMH, KEGG or MetaCyc, so a group may be only a fragment of its pathway.

1. 5 carboxymethyl 2 hydroxymuconate delta isomerase, EC 5.3.3.10
   5-Carboxymethyl-2-hydroxymuconate => 5-Carboxy-2-oxohept-3-enedioate  (cytosol)

2. 2-hydroxyhepta-2,4-diene-1,7-dioate isomerase
   2-Hydroxyhepta-2-4-dienedioate <=> 2-Oxohept-3-ene-1,7-dioate  (cytosol)
   Genes: A6W98_RS05860 [WP_042459055_1]

3. 2-oxo-hept-3-ene-1,7-dioate hydratase, EC 4.2.1.-
   H2O + 2-Oxohept-3-ene-1,7-dioate => 2,4-Dihydroxyhept-2-enedioate  (cytosol)